Protein translocation > chloroplast > inner envelope TIC translocation system > AAA-ATPase motor complex > malate dehydrogenase component
Glycine max, MapMan bin assignment (PLAZA 5.0)

Identifier: 23.1.3.4.3
Parent bin: Protein translocation > chloroplast > inner envelope TIC translocation system > AAA-ATPase motor complex

Genes assigned to this bin (2):
- LOC100783173 (malate dehydrogenase, chloroplastic)
- LOC100814078 (malate dehydrogenase, chloroplastic-like)
